A KEGG organism pathway
Organism: Eumetopias jubatus (Steller sea lion) (Eukaryotes > Animals > Mammals > Carnivora)
The steps and any description are KEGG's general ones. This genome's genes are matched to them by orthology.

[Interactions and regulation (reference wiring, genes placed by orthology)]
* CCL5 group (CCL5, CCL14, CCL16, 114213964 [CCL3], 114213890 [CCL8], 114213930 [CCL15_23], 114213892 [CCL13], 114213891 [CCL7]) activates 114196391 [CCR1].
* CCL24 group (CCL5, CCL24, CCL26, CCL27, CCL28, 114213930 [CCL15_23], 114213892 [CCL13], 114213891 [CCL7], 114218234 [CCL27]) activates CCR3.
* CCL20 activates CCR6.
* CCL1 activates CCR8.
* CXCL8 group (CXCL8, 114203885 [CXCL1_2_3], 114206733 [CXCL1_2_3], 114206753 [CXCL1_2_3], 114206731 [CXCL5_6]) activates CXCR1.
* CXCL12 activates CXCR4/ACKR3.
* IL10 activates the complex of IL10RB + IL10RA.
* TNF activates TNFRSF1A and TNFRSF1B.
* LTA activates TNFRSF1A, LTBR, TNFRSF1B and TNFRSF14.
* TNFSF14 activates LTBR and TNFRSF14.
* CCL17/CCL22/CCL5 activates CCR4.
* IL6 activates IL6R.
* CCL25 activates CCR9/ACKR4.
* IL2 activates the complex of IL2RG/114203175 [IL2RG] + IL2RB + IL2RA and the complex of IL2RG/114203175 [IL2RG] + IL2RB.
* TNFSF10 activates 114220186 [TNFRSF10A_B].
* 114213964 [CCL3] group (CCL5, 114213964 [CCL3], 114214020 [CCL4], 114213890 [CCL8]) activates 114196370 [CCR5].
* CCL27/CCL28/114218234 [CCL27] activates CCR10.
* CXCL9 group (CXCL9, CXCL10, CXCL11, CXCL13, 114206732 [PF4]) activates CXCR3.
* CXCL13 activates CXCR5.
* 114224019 [XCL] activates XCR1.
* IL18 activates the complex of IL18RAP + IL18R1.
* CCL19/CCL21 activates ACKR4/CCR7.
* CX3CL1 activates CX3CR1.
* IL19/IL20/IL24 activates the complex of IL20RB + IL20RA.
* IL34 activates CSF1R.
* CSF1 activates CSF1R.
* IL20/IL24 activates the complex of IL20RB + IL22RA1.

[Genes]
* TNF (114222242): tumor necrosis factor [K03156]
* TNFRSF1A (114222480): tumor necrosis factor receptor superfamily member 1A [K03158]
* LTBR (114222549): lymphotoxin beta receptor TNFR superfamily member 3 [K03159]
* CXCR1 (114200162): C-X-C chemokine receptor type 2-like [K04175]
* 114196391: C-C chemokine receptor type 1-like [K04176]
* CCR3 (114196395): C-C chemokine receptor type 3 isoform X1 [K04178]
* CCR4 (114212360): C-C chemokine receptor type 4 [K04179]
* 114196370: C-C chemokine receptor type 5 isoform X1 [K04180]
* CCR6 (114209247): C-C chemokine receptor type 6 isoform X1 [K04181]
* CCR7 (114198397): C-C chemokine receptor type 7 [K04182]
* CCR8 (114212349): C-C chemokine receptor type 8 [K04183]
* CCR9 (114196469): C-C chemokine receptor type 9 [K04184]
* CCR10 (114201398): C-C chemokine receptor type 10 [K04185]
* ACKR4 (114205623): atypical chemokine receptor 4 [K04186]
* CXCR3 (114202316): C-X-C chemokine receptor type 3 [K04188]
* CXCR4 (114207323): C-X-C chemokine receptor type 4 isoform X1 [K04189]
* CXCR5 (114211438): C-X-C chemokine receptor type 5 isoform X1 [K04190]
* CX3CR1 (114212199): CX3C chemokine receptor 1 [K04192]
* XCR1 (114196482): XC chemokine receptor 1 [K04193]
* ACKR3 (114210820): C-X-C chemokine receptor type 7 (atypical chemokine receptor 3) [K04304]
* TNFSF10 (114207003): tumor necrosis factor ligand superfamily member 10 [K04721]
* 114220186: tumor necrosis factor receptor superfamily member 1A-like isoform X1 [K04722]
* IL6R (114198669): interleukin-6 receptor subunit alpha isoform X1 [K05055]
* IL6ST (114220972): interleukin-6 receptor subunit beta isoform X1 [K05060]
* IL2RA (114217727): interleukin-2 receptor subunit alpha isoform X1 [K05068]
* IL2RB (114218365): interleukin-2 receptor subunit beta isoform X1 [K05069]
* IL2RG (114203171): cytokine receptor common subunit gamma isoform X1 [K05070]
* 114203175: cytokine receptor common subunit gamma isoform X1 [K05070]
* CSF1R (114211906): macrophage colony-stimulating factor 1 receptor [K05090; EC 2.7.10.1]
* IL10RA (114211365): interleukin-10 receptor subunit alpha isoform X1 [K05134]
* IL10RB (114218044): interleukin-10 receptor subunit beta isoform X1 [K05135]
* IL20RA (114222798): interleukin-20 receptor subunit alpha [K05136]
* IL20RB (114205714): interleukin-20 receptor subunit beta isoform X1 [K05137]
* IL22RA1 (114217222): interleukin-22 receptor subunit alpha-1 [K05138]
* TNFRSF1B (114213409): tumor necrosis factor receptor superfamily member 1B isoform X1 [K05141]
* TNFRSF14 (114213166): tumor necrosis factor receptor superfamily member 14 isoform X1 [K05152]
* IL18R1 (114209749): interleukin-18 receptor 1 isoform X1 [K05173]
* IL18RAP (114209768): interleukin-18 receptor accessory protein [K05174]
* IL6 (114221211): interleukin-6 isoform X1 [K05405]
* 114206732: platelet factor 4 [K05407]
* 114213964: regakine-1-like [K05408]
* CXCL9 (114206848): C-X-C motif chemokine 9 [K05416]
* IL2 (114208234): interleukin-2 [K05429]
* IL10 (114221910): interleukin-10 [K05443]
* IL19 (114221911): interleukin-19 [K05444]
* CSF1 (114207930): macrophage colony-stimulating factor 1 [K05453]
* LTA (114222243): lymphotoxin-alpha [K05468]
* TNFSF14 (114226336): tumor necrosis factor ligand superfamily member 14 [K05477]
* IL18 (114211321): interleukin 18 [K05482]
* 114203885: C-X-C motif chemokine 1/2/3 [K05505]
* 114206733: C-X-C motif chemokine 1/2/3 [K05505]
* 114206753: C-X-C motif chemokine 1/2/3 [K05505]
* 114206731: C-X-C motif chemokine 5/6 [K05506]
* 114224019: C motif chemokine [K05507]
* CX3CL1 (114199476): fractalkine isoform X1 [K05508]
* 114213891: C-C motif chemokine 7 [K05509]
* 114213930: C-C motif chemokine 15/23 [K05511]
* CCL19 (114218233): C-C motif chemokine 19 [K05512]
* CCL28 (114204762): C-C motif chemokine 28 [K05513]
* CCL1 (114213865): C-C motif chemokine 1 [K05514]
* PPBP (114206730): platelet basic protein [K10029]
* CXCL8 (114206856): interleukin-8 [K10030]
* CXCL12 (114205352): stromal cell-derived factor 1 isoform X1 [K10031]
* CXCL13 (114206851): C-X-C motif chemokine 13 [K10032]
* CXCL14 (114209582): C-X-C motif chemokine 14 [K10033]
* CCL5 (114213872): C-C motif chemokine 5 [K12499]
* CXCL10 (114206849): C-X-C motif chemokine 10 [K12671]
* CXCL11 (114206847): C-X-C motif chemokine 11 [K12672]
* 114214020: C-C motif chemokine 4 [K12964]
* CCL25 (114200815): C-C motif chemokine 25 [K13072]
* 114213888: C-C motif chemokine 2 [K14624]
* CCL20 (114210740): C-C motif chemokine 20 [K14625]
* CCL21 (114218213): C-C motif chemokine 21 [K16062]
* 114213892: C-C motif chemokine 13 [K16595]
* 114213890: C-C motif chemokine 8 [K16596]
* CCL27 (114218232): C-C motif chemokine 27 [K16598]
* 114218234: C-C motif chemokine 27 [K16598]
* CCL17 (114199153): C-C motif chemokine 17 [K21083]
* CCL14 (114213996): C-C motif chemokine 14 [K21092]
* CCL16 (114213997): C-C motif chemokine 16 [K21093]
* CCL22 (114199764): C-C motif chemokine 22 [K21095]
* CCL26 (114214548): C-C motif chemokine 26 [K21096]
* CCL24 (114214449): C-C motif chemokine 24 [K21097]
* IL34 (114200418): interleukin 34 [K22633]
* IL20 (114221909): interleukin-20 isoform X1 [K22667]
* IL24 (114221905): interleukin-24 [K22668]

This pathway is Viral protein interaction with cytokine and cytokine receptor - Eumetopias jubatus (Steller sea lion).
KEGG pathway eju04061
Class: Environmental Information Processing > Signaling molecules and interaction
